AT3G11280 targets
Arabidopsis thaliana, PlantRegMap

Targets with a motif in open or footprinted chromatin (162):
AAE5, ABCB26, ABCG30, ACBP3, ACHT4, AMT1;1, ARA12, ASD1, AT1G02810, AT1G10890, AT1G12320, AT1G14185, AT1G16260, AT1G24256, AT1G26580, AT1G52100, AT1G54730, AT1G67480, AT1G70600, AT1G72640, AT1G72645, AT1G76290, AT1G77880, AT1G79950, AT2G04790,
AT2G05310, AT2G18162, AT2G21640, AT2G27229, AT2G29628, AT2G32470, AT2G35410, AT2G36320, AT2G38820, AT2G39360, AT2G44380, AT3G05936, AT3G07310, AT3G13350, AT3G13700, AT3G13780, AT3G15770, AT3G16117, AT3G16120, AT3G17160, AT3G19895, AT3G23080, AT3G48140, AT3G50210, AT3G51360,
AT3G53190, AT3G59110, AT4G01330, AT4G02210, AT4G02220, AT4G02530, AT4G08940, AT4G13360, AT4G13500, AT4G14272, AT4G17350, AT4G18950, AT4G21920, AT4G32060, AT4G33110, AT4G33120, AT4G34920, AT4G37190, AT5G01595, AT5G02160, AT5G08690, AT5G11000, AT5G12120, AT5G16120, AT5G16375,
AT5G16650, AT5G21940, AT5G24490, AT5G24890, AT5G28500, AT5G41050, AT5G43520, AT5G44080, AT5G44380, AT5G49040, AT5G51910, AT5G64500, ATXRCC1, BAK1, BAM1, BGLU16, BKI1, BPG2, bZIP2, CAT1, CCC1, CCL, CKL13, ckl3, CP29,
CRK, CRR1, CYP97B3, DCI1, DIN9, DL1E, DRT112, DYL1, EDA12, emb1138, emb1796, EMB3143, FAF3, Fes1C, FHIT, GAPA-2, GAPB, GRP2B, ICK1, IREG2, JKD, MEE14, MIR169a, MPK17, NIT2,
OVA2, PAE2, PAM68, PAP3, PDE340, PETE1, PKT3, PORA, PRA1.F4, PrfB3, PRL, PRPL35, PSAN, PSBP-2, PSBX, PSF1, PSRP4, RHA3A, RPS9, RTL1, SAUR21, SFR2, SmD3, SNX2a, STIPL1,
STO, STP4, TCP14, TED4, THIC, TIM17-1, UBP1A, UGT73D1, VHA-E3, VTE5, WRKY46, ZIFL1
